Galactose metabolism - Dermacentor silvarum
KEGG pathway dsv00052
Organism: Dermacentor silvarum (Eukaryotes > Animals > other Arthropods > Chelicerates)
Projected from a reference pathway through KEGG orthologs, so not all of it need apply to this organism.
Class: Metabolism > Carbohydrate metabolism

UDP-Gal biosynthesis, Gal => UDP-Gal (module M00554, complete in this genome)
1) alpha-D-Galactose => alpha-D-Galactose 1-phosphate. ATP + alpha-D-Galactose <=> ADP + alpha-D-Galactose 1-phosphate (R01092, EC 2.7.1.6). Catalysed by galactokinase: 119453646.
2) alpha-D-Galactose 1-phosphate <=> UDP-alpha-D-galactose. UDP-glucose + alpha-D-Galactose 1-phosphate <=> D-Glucose 1-phosphate + UDP-alpha-D-galactose (R00955, EC 2.7.7.12). Catalysed by UDPglucose--hexose-1-phosphate uridylyltransferase: Galt (119442630).

Further reactions
- UDP-alpha-D-galactose <=> UDP-glucose. UDP-glucose <=> UDP-alpha-D-galactose (R00291, EC 5.1.3.2). Catalysed by UDP-glucose 4-epimerase: 119433683, Gale (119465851).
- D-Galactose <=> Galactitol. D-Galactose + NADH + H+ <=> Galactitol + NAD+ (R01093, EC 1.1.1.21). Catalysed by aldehyde reductase: 119436631, 119456092, 119465116.
- D-Tagatose 6-phosphate <=> D-Tagatose 1,6-bisphosphate. D-Tagatose 6-phosphate + ATP <=> D-Tagatose 1,6-bisphosphate + ADP (R03236, EC 2.7.1.11). Catalysed by 6-phosphofructokinase 1: Pfk (119450507).
- D-Tagatose 6-phosphate <=> D-Tagatose 1,6-bisphosphate. CTP + D-Tagatose 6-phosphate <=> CDP + D-Tagatose 1,6-bisphosphate (R03237, EC 2.7.1.11). Catalysed by 6-phosphofructokinase 1: Pfk.
- D-Tagatose 6-phosphate <=> D-Tagatose 1,6-bisphosphate. UTP + D-Tagatose 6-phosphate <=> UDP + D-Tagatose 1,6-bisphosphate (R03238, EC 2.7.1.11). Catalysed by 6-phosphofructokinase 1: Pfk.
- D-Tagatose 6-phosphate <=> D-Tagatose 1,6-bisphosphate. ITP + D-Tagatose 6-phosphate <=> IDP + D-Tagatose 1,6-bisphosphate (R03239, EC 2.7.1.11). Catalysed by 6-phosphofructokinase 1: Pfk.
- D-Galactose <=> Galactitol. D-Galactose + NADPH + H+ <=> Galactitol + NADP+ (R01095, EC 1.1.1.21). Catalysed by aldehyde reductase: 119436631, 119456092, 119465116.
- Lactose => alpha-D-Glucose + D-Galactose. Lactose + H2O <=> alpha-D-Glucose + D-Galactose (R01678, EC 3.2.1.23). Catalysed by beta-galactosidase: 119432335, 119432369, 119432789, 119432790, 119432791, 119432792, 119432793, 119433770, 119433999, 119448221, 119448392, 119448395, 119449424, 119449653, 119454231.
- alpha-D-Glucose <=> alpha-D-Glucose 6-phosphate. ATP + alpha-D-Glucose <=> ADP + alpha-D-Glucose 6-phosphate (R01786, EC 2.7.1.1). Catalysed by hexokinase: Hex-A (119435498), 119438550, 119461390, 119461404.
- alpha-D-Glucose 6-phosphate <=> alpha-D-Glucose. alpha-D-Glucose 6-phosphate + H2O <=> alpha-D-Glucose + Orthophosphate (R01788, EC 3.1.3.9). Catalysed by glucose-6-phosphatase: 119455684, 119457748.
- Sucrose => D-Glucose + D-Fructose. Sucrose + H2O <=> D-Fructose + D-Glucose (R00801, EC 3.2.1.20). Catalysed by alpha-glucosidase: 119433400, 119442092; lysosomal alpha-glucosidase: 119444686, 119449573, 119449574, 119449654, 119454033, 119454045.
- D-Glucose 1-phosphate <=> UDP-glucose. UTP + D-Glucose 1-phosphate <=> Diphosphate + UDP-glucose (R00289, EC 2.7.7.9). Catalysed by UTP--glucose-1-phosphate uridylyltransferase: UGP (119458070).
- D-Glucose 1-phosphate <=> alpha-D-Glucose 6-phosphate (R00959, EC 5.4.2.2). Catalysed by phosphoglucomutase: Pgm1 (119433611); phosphoglucomutase / phosphopentomutase: Pgm2a (119449714).

Modules complete in this genome
- UDP-Gal biosynthesis, Gal => UDP-Gal (M00554)
